Carbohydrate-active enzymes of one genome, by CAZy family (locus or protein name [GenBank protein]).
Glycoside Hydrolases (GH) in 19 proteins; GlycosylTransferases (GT) in 17 proteins; Carbohydrate Esterases (CE) in 10 proteins; Carbohydrate-Binding Modules (CBM) in 4 proteins

GH3 (1): IQ38_21895 [AIH53542.1]
GH5 (1): IQ38_02885 [AIH51480.1]
GH6 (1): IQ38_20920 [AIH53429.1]
GH12 (1): IQ38_14280 (fragment) [AIH52705.1]
GH13 (4): IQ38_05735 [AIH51804.1]; IQ38_21280 [AIH53471.1]; IQ38_10900 [AIH52350.1]; IQ38_04385 [AIH51649.1]
GH16 (1): IQ38_22415 [AIH53586.1]
GH23 (1): IQ38_10780 (fragment) [AIH52336.1]
GH77 (1): IQ38_06925 (fragment) [AIH51919.1]
GH92 (1): IQ38_01415 [AIH51294.1]
GH183 (1): IQ38_06805 [AIH51906.1]
GHnc (4): IQ38_10420 [AIH52291.1]; IQ38_20400 [AIH53363.1]; IQ38_07435 [AIH51973.1]; IQ38_11230 [AIH52378.1]
GT1 (2): IQ38_13670 [AIH52642.1]; IQ38_05540 [AIH51783.1]
GT2 (8): IQ38_16530 [AIH52968.1]; IQ38_05410 [AIH51761.1]; IQ38_13640 [AIH52638.1]; IQ38_05490 [AIH51775.1]; IQ38_18875 [AIH53198.1]; IQ38_05510 [AIH51778.1]; IQ38_05520 [AIH51780.1]; IQ38_01900 (fragment) [AIH51351.1]
GT4 (3): IQ38_03240 [AIH51527.1]; IQ38_01260 [AIH51277.1]; IQ38_09315 [AIH52178.1]
GT81 (1): IQ38_03730 [AIH51574.1]
GT87 (1): IQ38_09280 [AIH52172.1]
GT89 (1): IQ38_19895 [AIH53304.1]
GT119 (1): IQ38_20680 [AIH53398.1]
CE1 (4): IQ38_07445 [AIH51974.1]; IQ38_21295 [AIH53473.1]; IQ38_15120 (fragment) [AIH52796.1]; IQ38_19885 [AIH53303.1]
CE4 (1): IQ38_14240 [AIH52702.1]
CE5 (3): IQ38_19430 (fragment) [AIH53252.1]; IQ38_17940 [AIH53097.1]; IQ38_09910 [AIH52233.1]
CE14 (2): IQ38_14335 [AIH52712.1]; IQ38_03550 [AIH51556.1]
CBM2 (1): IQ38_08100 [AIH52048.1]
CBM13 (1): IQ38_04910 [AIH51709.1]
CBM48+GH13 (2): IQ38_05740 [AIH51805.1]; IQ38_04380 [AIH51648.1]

Name of this entry: Mycobacterium tuberculosis 0B076XDR.